One subsystem of Gut microbiome atlas model msp_0541, a genome-scale metabolic model of unclassified Clostridiales 5 (metagenomic species pangenome msp_0541): 10 reactions.
The model file names no subsystems; reactions are grouped by the subsystem or pathway that their identifiers have in BiGG, VMH, KEGG or MetaCyc, so a group may be only a fragment of its pathway.

1. D-Glucitol:NAD+ 2-oxidoreductase, EC 1.1.1.14, 1.1.1.15
   NAD + Sorbitol ⇌ NADH + H+ + D-Fructose  (cytosol)

2. ATP:D-glucose 6-phosphotransferase, EC 2.7.1.1, 2.7.1.7
   ATP + D-Mannose → ADP + D-mannose-6-phosphate  (cytosol)

3. D-Mannose 6-phosphate 1,6-phosphomutase, EC 5.4.2.8
   D-mannose-6-phosphate ⇌ D-Mannose1-phosphate  (cytosol)

4. GTP:alpha-D-mannose-1-phosphate guanylyltransferase, EC 2.7.7.13
   GTP + D-Mannose1-phosphate ⇌ PPi + GDP-mannose  (cytosol)

5. L-Fuculose-1-phosphate lactaldehyde-lyase, EC 4.1.2.17
   L-Fuculose1-phosphate ⇌ Glycerone-phosphate + L-Lactaldehyde  (cytosol)

6. L-Rhamnulose-1-phosphate lactaldehyde-lyase, EC 4.1.2.19
   L-Rhamnulose 1-phosphate ⇌ Glycerone-phosphate + L-Lactaldehyde  (cytosol)

7. D-Fructose 1-phosphate D-glyceraldehyde-3-phosphate-lyase, EC 4.1.2.13
   D-fructose-1-phosphate → Glycerone-phosphate + D-Glyceraldehyde  (cytosol)

8. D-Sorbitol:(acceptor) 1-oxidoreductase, EC 1.1.99.21
   FAD + Sorbitol ⇌ L-Sorbose + FADH2  (cytosol)

9. L-Fucose ketol-isomerase, EC 5.3.1.25
   L-Fucose ⇌ L-Fuculose  (cytosol)

10. Protein-N(pai)-phosphohistidine:sugar N(pai)-phosphotransferase, EC 2.7.1.69
   H+ + D-Mannitol + Protein N-pros-phosphohistidine → D-mannitol-1-phosphate + Protein histidine  (cytosol)

Subsystem: Fructose and mannose metabolism